Glyoxylate cycle in Blastomonas ursincola

Class: Carbohydrate metabolism. Proteins placed by automatic annotation (unreviewed entries).

Sub-pathway: (S)-malate from isocitrate
Step 2 of 2: malate synthase (EC 2.3.3.9). Genes: glcB (FG486_01725, A0A7V8U7J0)
  glyoxylate + acetyl-CoA + H2O = (S)-malate + CoA + H(+) [RHEA:18181]
